Organism: Solanum lycopersicum

Inferred computationally, by protein orthology, from the curated rice pathway; names of forms and residue numbers follow that pathway's proteins.

Steps, following the curated links (steps without a link are placed after those that make their inputs), forming a cycle whose starting point here is arbitrary:

Step 1. UTP--glucose-1-phosphate uridylyltransferase
Inputs: PPi + UDP-Glc
Outputs: G1P + UTP
Location: cytosol
Catalyst: Homologues of UTP--glucose-1-phosphate uridylyltransferase (LOC_OS01G15910.1), UTP:glucose-1-phosphate uridylyltransferase activity (EC 2.7.7.9)
Where:
  UDP-Glc = UDP-alpha-D-glucose(2-)
  G1P = alpha-D-glucose 1-phosphate(2-)
  Homologues of UTP--glucose-1-phosphate uridylyltransferase (LOC_OS01G15910.1) = any of Solyc05g054060.3, LOC101248935
Follows, from another pathway: Phosphoglucomutase
Leads to: step 3, step 2
Leads on, in another pathway, to: Phosphoglucomutase; Sucrose-phosphate synthase; Phosphoglucomutase (plastid stroma)

Step 2. UDP-glucose 4-epimerase
Inputs: UDP-Gal
Outputs: UDP-Glc
Location: cytosol
Catalyst: UDP-glucose 4-epimerase, UDP-glucose 4-epimerase activity (EC 5.1.3.2)
Where:
  UDP-Gal = UDP-alpha-D-galactose(2-)
  UDP-glucose 4-epimerase = any of LOC101266745, Homologues of NAD dependent epimerase/dehydratase family protein (LOC_OS09G15420.1)
  Homologues of NAD dependent epimerase/dehydratase family protein (LOC_OS09G15420.1) = any of LOC101248179, LOC101254509
Leads to: step 3, step 1

Step 3. Sucrose synthase
Inputs: Fru + UDP-Glc
Outputs: Suc + UDP
Location: cytosol
Catalyst: sucrose synthase, sucrose synthase activity (EC 2.4.1.13)
Where:
  Fru = D-fructose
  Suc = sucrose
  sucrose synthase = any of Homologues of sucrose synthase (LOC_OS07G42490.1), Solyc02g081300.3
  Homologues of sucrose synthase (LOC_OS07G42490.1) = any of sus3, LOC543961
Leads to: step 1

Step 4. Galactokinase
Inputs: ATP + Gal
Outputs: Gal1P + ADP
Location: cytosol
Catalyst: LOC101267552, galactokinase activity (EC 2.7.1.6)
Where:
  Gal = aldehydo-D-galactose
  Gal1P = alpha-D-galactose 1-phosphate

Members (9): LOC101248179, LOC101248935, LOC101254509, LOC101266745, LOC101267552, LOC543961, Solyc02g081300.3, Solyc05g054060.3, sus3

These steps make up the pathway: Galactose degradation II
Plant Reactome R-SLY-1119452; GO: beta-D-galactose catabolic process via UDP-galactose, Leloir pathway (GO:0033499)

Parent pathway: Carbohydrate metabolism